Nucleotide metabolism > deoxynucleotides > salvage pathway
Trochodendron aralioides, MapMan bin assignment (PLAZA 5.0)

Identifier: 6.3.2
Parent bin: Nucleotide metabolism > deoxynucleotides
Child terms with annotated genes: Nucleotide metabolism > deoxynucleotides > salvage pathway > thymidine kinase (TK1) (3); Nucleotide metabolism > deoxynucleotides > salvage pathway > multisubstrate deoxyribonucleoside kinase (TK2) (2); Nucleotide metabolism > deoxynucleotides > salvage pathway > thymidylate kinase (2); Nucleotide metabolism > deoxynucleotides > salvage pathway > nucleoside diphosphate kinase (5)

Nucleotide metabolism > deoxynucleotides > salvage pathway > thymidine kinase (TK1) (3):
TAR624G0610, TAR629G1692, TAR626G0475

Nucleotide metabolism > deoxynucleotides > salvage pathway > multisubstrate deoxyribonucleoside kinase (TK2) (2):
- TAR624G0155
- TAR628G0517

Nucleotide metabolism > deoxynucleotides > salvage pathway > thymidylate kinase (2):
- TAR622G0600
- TAR374G1609

Nucleotide metabolism > deoxynucleotides > salvage pathway > nucleoside diphosphate kinase (5):
TAR629G0537, TAR629G0702, TAR371G1233, TAR374G0652, TAR446G0001
